L-methionine biosynthesis via de novo pathway in Brachyspira hyodysenteriae ATCC 27164

Class: Amino-acid biosynthesis. Proteins placed by automatic annotation (unreviewed entries).

Sub-pathway: L-homoserine from L-aspartate
Step 1 of 3: aspartate kinase (EC 2.7.2.4). Genes: BHYOB78_07550 (A0A3B6W958)
  L-aspartate + ATP = 4-phospho-L-aspartate + ADP [RHEA:23776]
Step 2 of 3: aspartate-semialdehyde dehydrogenase (EC 1.2.1.11). Genes: asd (BHYOB78_07820, A0A3B6W580)
  L-aspartate 4-semialdehyde + phosphate + NADP(+) = 4-phospho-L-aspartate + NADPH + H(+) [RHEA:24284]
Step 3 of 3: homoserine dehydrogenase (EC 1.1.1.3). Genes: BHYOB78_01205 (A0A3B6VQ17)
  L-homoserine + NADP(+) = L-aspartate 4-semialdehyde + NADPH + H(+) [RHEA:15761]

Sub-pathway: L-methionine from L-homocysteine (MetH route)
Step 1 of 1: methionine synthase (EC 2.1.1.13). Genes: BHYOB78_00830 (A0A3B6VSU4)
  (6S)-5-methyl-5,6,7,8-tetrahydrofolate + L-homocysteine = (6S)-5,6,7,8-tetrahydrofolate + L-methionine [RHEA:11172]

Sub-pathway: O-acetyl-L-homoserine from L-homoserine
Step 1 of 1: homoserine O-acetyltransferase (EC 2.3.1.31). Genes: metXA (BHYOB78_08535, A0A3B6W9N4)
  L-homoserine + acetyl-CoA = O-acetyl-L-homoserine + CoA [RHEA:13701]
